ADP-L-glycero-beta-D-manno-heptose biosynthesis in Thermobaculum terrenum ATCC BAA-798

Class: Nucleotide-sugar biosynthesis. Proteins placed by automatic annotation (unreviewed entries).

Sub-pathway: ADP-L-glycero-beta-D-manno-heptose from D-glycero-beta-D-manno-heptose 7-phosphate
Step 1 of 4: D-glycero-beta-D-manno-heptose-7-phosphate kinase (EC 2.7.1.167); D-glycero-beta-D-manno-heptose 1-phosphate adenylyltransferase (EC 2.7.7.70). Genes: hldE (Tter_0146, D1CDR2)
  D-glycero-beta-D-manno-heptose 7-phosphate + ATP = D-glycero-beta-D-manno-heptose 1,7-bisphosphate + ADP + H(+) [RHEA:27473]
  D-glycero-beta-D-manno-heptose 1-phosphate + ATP + H(+) = ADP-D-glycero-beta-D-manno-heptose + diphosphate [RHEA:27465]
